Reactions with no subsystem in Centipeda periodontii DSM 2778
Subsystem of AGORA2 Centipeda periodontii DSM 2778, a genome-scale metabolic model of Centipeda periodontii DSM 2778, version 2.01. It holds 15 reactions and 4 genes.

reaction | equation | compartment | EC | gene rule | PMID
ATP synthase (four protons for one ATP), periplasmatic | ADP [cytosol] + 4 proton [periplasm] + hydrogenphosphate [cytosol] → ATP [cytosol] + Water [cytosol] + 3 proton [cytosol] | several | - | - | -
cytochrome oxidase bd (ubiquinol-8: 2 protons), periplasmatic | 2 proton [cytosol] + 0.5 O2 [cytosol] + Ubiquinol-8 [cytosol] → Water [cytosol] + 2 proton [periplasm] + Ubiquinone-8 [cytosol] | several | - | - | -
formate dehydrogenase (quinone-8: 2 protons), periplasmatic | Formate [cytosol] + 3 proton [cytosol] + Ubiquinone-8 [cytosol] → Carbon dioxide [cytosol] + 2 proton [periplasm] + Ubiquinol-8 [cytosol] | several | - | - | -
hydrogenase (ubiquinone-8: 2 protons), periplasmatic | Hydrogen [cytosol] + 2 proton [cytosol] + Ubiquinone-8 [cytosol] → 2 proton [periplasm] + Ubiquinol-8 [cytosol] | several | - | - | -
Hydrogenase (Demethylmenaquinone-8: 2 protons) | 2-Demethylmenaquinone 8 + Hydrogen → 2-Demethylmenaquinol 8 | cytosol | 1.12.99.6 | HMPREF9081_RS02735 and HMPREF9081_RS02730 | -
NADH dehydrogenase (ubiquinone-8 ) | proton + Nicotinamide adenine dinucleotide - reduced + Ubiquinone-8 → Nicotinamide adenine dinucleotide + Ubiquinol-8 | cytosol | 1.6.5.3 | HMPREF9081_RS10885 | -
NADH dehydrogenase (ubiquinone-8 & 3.5 protons), periplasmatic | 4.5 proton [cytosol] + Nicotinamide adenine dinucleotide - reduced [cytosol] + Ubiquinone-8 [cytosol] → 3.5 proton [periplasm] + Nicotinamide adenine dinucleotide [cytosol] + Ubiquinol-8 [cytosol] | several | - | - | -
NADH dehydrogenase (demethylmenaquinone-8 & 0 protons) | 2-Demethylmenaquinone 8 + proton + Nicotinamide adenine dinucleotide - reduced → 2-Demethylmenaquinol 8 + Nicotinamide adenine dinucleotide | cytosol | 1.6.5.3 | HMPREF9081_RS10885 | -
Nitrate reductase (Ubiquinol-8), periplasmatic | 2 proton [cytosol] + Nitrate [cytosol] + Ubiquinol-8 [cytosol] → Water [cytosol] + 2 proton [periplasm] + Nitrite [cytosol] + Ubiquinone-8 [cytosol] | several | - | - | -
Cytochrome c nitrite reductase | 6 Ferricytochrome c + 2 Water + Ammonium ⇌ 6 Ferrocytochrome C + 8 proton + Nitrite | cytosol | 1.7.2.2 | HMPREF9081_RS08730 | -
cytochrome oxidase bd (menaquinol-8: 2 protons), periplasmatic | 2 proton [cytosol] + Menaquinol 8 [cytosol] + 0.5 O2 [cytosol] → Water [cytosol] + 2 proton [periplasm] + Menaquinone 8 [cytosol] | several | - | - | -
Hydrogenase (menaquinone8: 2 protons), periplasmatic | Hydrogen [cytosol] + 2 proton [cytosol] + Menaquinone 8 [cytosol] → 2 proton [periplasm] + Menaquinol 8 [cytosol] | several | - | - | -
Nitrate reductase (Menaquinol-8), periplasmatic | 2 proton [cytosol] + Menaquinol 8 [cytosol] + Nitrate [cytosol] → Water [cytosol] + 2 proton [periplasm] + Menaquinone 8 [cytosol] + Nitrite [cytosol] | several | - | - | -
NADH dehydrogenase (menaquinone-8 & 0 protons) | proton + Menaquinone 8 + Nicotinamide adenine dinucleotide - reduced → Menaquinol 8 + Nicotinamide adenine dinucleotide | cytosol | 1.6.5.3 | HMPREF9081_RS10885 | -
bio1 | 0.0030965 10-Formyltetrahydrofolate + 0.0030965 2-Demethylmenaquinone 8 + 0.0030965 5-Methyltetrahydrofolate + 0.0030965 acyl carrier protein + 0.025011 Peptidoglycan polymer (n subunits) + 0.0030965 Adenosylcobalamin + 0.42793 L-alanine + 0.0030965 S-Adenosyl-L-methionine + 0.2467 L-arginine + 0.20083 L-asparagine + 0.20083 L-aspartate + 40.1102 ATP + 0.0030965 calcium(2+) + 0.0030965 Chloride + 0.010648 cardiolipin (tetraoctadecanoyl, n-C18:0) + 0.010648 cardiolipin (14-methyl-hexadecanoyl, anteiso-C17) + 0.010648 cardiolipin (15-methyl-hexadecanoyl, iso-C17) + 0.0030965 Coenzyme A + 0.0030965 Co2+ + 0.025011 core oligosaccharide lipid A + 0.084104 CTP + 0.0030965 Cu2+ + 0.076147 L-cysteine + 0.013873 dATP + 0.018166 dCTP + 0.018166 dGTP + DNA replication + 0.02504 dTDP-L-rhamnose + 0.013873 dTTP + 0.0030965 Flavin adenine dinucleotide oxidized + 0.0030965 Fe2+ + 0.0030965 Fe3+ + 0.21909 L-glutamine + 0.21909 L-glutamate + 0.50987 Glycine + 0.0030965 Reduced glutathione + 0.13541 GTP + 35.5403 Water + 0.079264 L-histidine + 0.2418 L-isoleucine + 0.0030965 potassium + 0.02504 KDO(2)-lipid IV(A) with laurate + 0.37539 L-leucine + 0.28544 L-lysine + 0.1278 L-methionine + 0.0030965 magnesium + 0.0030965 Mn2+ + 0.0030965 Menaquinone 8 + 0.0030965 Nicotinamide adenine dinucleotide + 0.0030965 Nicotinamide adenine dinucleotide phosphate + 0.010648 phosphatidylethanolamine (dioctadecanoyl, n-C18:0) + 0.010648 Phosphatidylethanolamine (14-methyl-hexadecanoyl, anteiso-C17) + 0.010648 Phosphatidylethanolamine (15-methyl-hexadecanoyl, iso-C17) + 0.010648 Phosphatidylglycerol (dioctadecanoyl, n-C18:0) + 0.010648 Phosphatidylglycerol (14-methyl-hexadecanoyl, anteiso-C17) + 0.010648 Phosphatidylglycerol (15-methyl-hexadecanoyl, iso-C17) + 0.15452 L-phenylalanine + 0.0030965 Protoheme + 0.18435 L-proline + Protein biosynthesis + 0.0030965 Putrescine + 0.0030965 Pyridoxal 5-phosphate + 0.0030965 Ubiquinone-8 + 0.0030965 Riboflavin + RNA transcription + 0.17946 L-serine + 0.0030965 Siroheme + 0.0030965 sulfate + 0.0030965 Spermidine + 0.0030965 5,6,7,8-Tetrahydrofolate + 0.0030965 Thiamine diphosphate + 0.21107 L-threonine + 0.047202 L-tryptophan + 0.12068 L-tyrosine + 0.025011 Undecaprenyl diphosphate + 0.090832 UTP + 0.35223 L-valine + 0.0030965 Zinc → 0.025011 Peptidoglycan polymer (n-1 subunits) + 40 ADP + 0.0030965 apoprotein + Produced biomass + 0.0030965 Cobinamide + 0.0030965 5,6-Dimethylbenzimidazole + 40 proton + 39.9969 hydrogenphosphate + 0.4846 Diphosphate | cytosol | - | - | -